A KEGG organism pathway
Organism: Rickettsia prowazekii Dachau (Prokaryotes > Bacteria > Alphaproteobacteria > Rickettsia)
Projected from a reference pathway through KEGG orthologs, so not all of it need apply to this organism.

Reactions:
- 3-Methyl-2-oxobutanoic acid => L-Valine. L-Valine + 2-Oxoglutarate <=> 3-Methyl-2-oxobutanoic acid + L-Glutamate (R01214, EC 2.6.1.42). Catalysed by branched-chain amino acid aminotransferase: MA3_02105.
- (S)-3-Methyl-2-oxopentanoic acid => L-Isoleucine. L-Isoleucine + 2-Oxoglutarate <=> (S)-3-Methyl-2-oxopentanoic acid + L-Glutamate (R02199, EC 2.6.1.42). Catalysed by branched-chain amino acid aminotransferase: MA3_02105.
- L-Leucine <=> 4-Methyl-2-oxopentanoate. L-Leucine + 2-Oxoglutarate <=> 4-Methyl-2-oxopentanoate + L-Glutamate (R01090, EC 2.6.1.42). Catalysed by branched-chain amino acid aminotransferase: MA3_02105.

Compounds on the reference map, across all species:
Pyruvate; Acetyl-CoA; 2-Oxobutanoate; L-Leucine; 3-Methyl-2-oxobutanoic acid; L-Valine; L-Threonine; 4-Methyl-2-oxopentanoate; L-Isoleucine; (S)-3-Methyl-2-oxopentanoic acid; 2-Methylmaleate; alpha-Isopropylmalate; (R)-2-Methylmalate; 2-Isopropylmaleate; 3-Hydroxy-3-methyl-2-oxobutanoic acid; (2S)-2-Isopropyl-3-oxosuccinate; (R)-2,3-Dihydroxy-3-methylbutanoate; (2R,3S)-3-Isopropylmalate; (S)-2-Aceto-2-hydroxybutanoate; (R)-2,3-Dihydroxy-3-methylpentanoate; (S)-2-Acetolactate; D-erythro-3-Methylmalate; (R)-3-Hydroxy-3-methyl-2-oxopentanoate

The pathway described above: Valine, leucine and isoleucine biosynthesis - Rickettsia prowazekii Dachau
KEGG pathway rpz00290
Class: Metabolism > Amino acid metabolism

Related pathways:
- Glycine, serine and threonine metabolism; Valine, leucine and isoleucine degradation; Pyruvate metabolism
